Selenocompound metabolism - Agromyces badenianii
KEGG pathway agm00450
Organism: Agromyces badenianii (Prokaryotes > Bacteria > Actinomycetota > Agromyces)
Genes are placed on KEGG's reference pathway by orthology. The organism may not use every step.
Only part of this genome's gene assignments is listed here.
Class: Metabolism > Metabolism of other amino acids

[Reactions]
  L-Selenocysteine => L-Alanine + Hydrogen selenide. L-Selenocysteine + Reduced acceptor <=> Hydrogen selenide + L-Alanine + Acceptor (R03599, EC 4.4.1.16). Catalysed by cysteine desulfurase / selenocysteine lyase: DCE93_02550.
  Selenate => Adenylyl selenate. ATP + Selenate <=> Diphosphate + Adenylyl selenate (R04929, EC 2.7.7.4). Catalysed by sulfate adenylyltransferase subunit 1: DCE93_10115; sulfate adenylyltransferase subunit 2: DCE93_10120.
  L-Selenocysteine => L-Selenocystathionine. O-Phosphorylhomoserine + L-Selenocysteine <=> L-Selenocystathionine + Orthophosphate (R04944, EC 2.5.1.48). Catalysed by cystathionine gamma-synthase: DCE93_02345.
  L-Selenocystathionine => Selenohomocysteine. L-Selenocystathionine + H2O <=> Selenohomocysteine + Ammonia + Pyruvate (R04941, EC 4.4.1.13). Catalysed by cysteine-S-conjugate beta-lyase: DCE93_11285.
  Selenohomocysteine => L-Selenomethionine. Selenohomocysteine + 5-Methyltetrahydropteroyltri-L-glutamate <=> L-Selenomethionine + Tetrahydropteroyltri-L-glutamate (R09365, EC 2.1.1.14). Catalysed by 5-methyltetrahydropteroyltriglutamate--homocysteine methyltransferase: DCE93_05735.
  L-Selenomethionine => Methaneselenol. L-Selenomethionine + H2O <=> Methaneselenol + Ammonia + 2-Oxobutanoate (R04770, EC 4.4.1.11). Catalysed by methionine-gamma-lyase: DCE93_07515.
  L-Selenomethionine => Selenomethionyl-tRNA(Met). ATP + L-Selenomethionine + tRNA(Met) <=> AMP + Diphosphate + Selenomethionyl-tRNA(Met) (R04773, EC 6.1.1.10). Catalysed by methionyl-tRNA synthetase: DCE93_03585.
  L-Selenocysteine => L-Selenocystathionine. O-Succinyl-L-homoserine + L-Selenocysteine <=> L-Selenocystathionine + Succinate (R04946, EC 2.5.1.48). Catalysed by cystathionine gamma-synthase: DCE93_02345.
  Selenite => Hydrogen selenide. Hydrogen selenide + 3 NADP+ + 3 H2O <=> Selenite + 3 NADPH + 5 H+ (R03596, EC 1.8.1.9). Catalysed by thioredoxin reductase (NADPH): trxB (DCE93_00405), trxB (DCE93_14305).
  Methylselenic acid => Methaneselenol. 2 NADPH + 2 H+ + Methylselenic acid <=> 2 NADP+ + 2 H2O + Methaneselenol (R09372, EC 1.8.1.9). Catalysed by thioredoxin reductase (NADPH): trxB.
